A KEGG organism pathway
Organism: Rodentibacter caecimuris (Prokaryotes > Bacteria > other Gammaproteobacteria > Rodentibacter)
Projected from a reference pathway through KEGG orthologs, so not all of it need apply to this organism.

[Interactions and regulation (reference wiring, genes placed by orthology)]
* beta-Lactam antibiotics inhibits FEE42_07415 [mrcA], mrdA, ftsI and the complex of FEE42_09655 [acrB] + FEE42_09650 [acrA].
* beta-Lactam antibiotics indirectly activates FEE42_10900 [ampG] and oppB group (oppB, oppC, FEE42_07750 [oppA], FEE42_07765 [oppD], FEE42_07770 [oppF]).
* oppB group indirectly activates nagZ.
* FEE42_10900 [ampG] indirectly activates nagZ.
* FEE42_09645 [acrR] represses expression of FEE42_09650 [acrA] and FEE42_09655 [acrB].

[Genes]
* FEE42_10900: MFS transporter [K08218]
* nagZ (FEE42_04050): beta-N-acetylhexosaminidase [K01207; EC 3.2.1.52]
* FEE42_07750: oligopeptide ABC transporter substrate-binding protein OppA [K15580]
* oppB (FEE42_07755): oligopeptide ABC transporter permease OppB [K15581]
* oppC (FEE42_07760): oligopeptide ABC transporter permease OppC [K15582]
* FEE42_07765: ABC transporter ATP-binding protein [K15583]
* FEE42_07770: ABC transporter ATP-binding protein [K10823]
* FEE42_09645: TetR/AcrR family transcriptional regulator [K18136]
* FEE42_09650: efflux RND transporter periplasmic adaptor subunit [K03585]
* FEE42_09655: efflux RND transporter permease subunit [K18138]
* FEE42_07415: penicillin-binding protein 1A [K05366; EC 2.4.99.28, 3.4.16.4]
* mrdA (FEE42_10940): penicillin-binding protein 2 [K05515; EC 3.4.16.4]
* ftsI (FEE42_11705): peptidoglycan glycosyltransferase FtsI [K03587; EC 3.4.16.4]

This pathway is beta-Lactam resistance - Rodentibacter caecimuris.
KEGG pathway rhey01501
Class: Human Diseases > Drug resistance: antimicrobial
